PHAs Metabolism in Kitasatospora setae KM 6054
Subsystem of EMBL GEMs Kitasatospora setae KM 6054, a genome-scale metabolic model of Kitasatospora setae KM 6054. It holds 6 reactions and 1 gene.
The model file names no subsystems; reactions are grouped by the subsystem or pathway that their identifiers have in BiGG, VMH, KEGG or MetaCyc, so a group may be only a fragment of its pathway.

reaction | equation | compartment | EC | gene rule | PMID
3HAACOAT120: 3 Hydroxyacyl ACPCoA Transacylase | (R)-3-Hydroxydodecanoyl-[acyl-carrier protein] + CoA ⇌ Acyl carrier protein + (R)-3-Hydroxydodecanoyl-CoA | cytosol | - | - | -
3HAACOAT140: 3 Hydroxyacyl ACPCoA Transacylase | (R)-3-Hydroxytetradecanoyl-[acyl-carrier protein] + CoA ⇌ Acyl carrier protein + (R)-3-hydroxytetradecanoyl-coa | cytosol | - | - | -
3HAACOAT60: 3 Hydroxyacyl ACPCoA Transacylase | (R)-3-Hydroxyhexanoyl-[acyl-carrier protein] + CoA ⇌ Acyl carrier protein + (R)-Hydroxyhexanoyl-CoA | cytosol | - | - | -
RHACOAR60: 3R  3 Hydroxyacyl CoANADP oxidoreductase | 3-Oxohexanoyl-CoA + H+ + NADPH ⇌ NADP+ + (R)-Hydroxyhexanoyl-CoA | cytosol | 1.1.1.36 | WP_051055141.1 | -
RHACOAR140: 3R  3 Hydroxyacyl CoANADP oxidoreductase | 3-Oxotetradecanoyl-CoA + H+ + NADPH ⇌ NADP+ + (R)-3-hydroxytetradecanoyl-coa | cytosol | 1.1.1.36 | WP_051055141.1 | -
RHACOAR120: R  Hydroxyacyl CoANADP oxidoreductase | 3-Oxododecanoyl-CoA + H+ + NADPH ⇌ NADP+ + (R)-3-Hydroxydodecanoyl-CoA | cytosol | - | WP_051055141.1 | -